A KEGG organism pathway
Organism: Salinivibrio kushneri (Prokaryotes > Bacteria > other Gammaproteobacteria > Salinivibrio)
Projected from a reference pathway through KEGG orthologs, so not all of it need apply to this organism.

Reaction sequence 1:
(1) Sedoheptulose 7-phosphate <=> D-glycero-beta-D-manno-Heptose 7-phosphate (R05645, EC 5.3.1.28). Catalysed by D-sedoheptulose 7-phosphate isomerase: lpcA (FCN78_03485).
(2) D-glycero-beta-D-manno-Heptose 7-phosphate => D-glycero-beta-D-manno-Heptose 1,7-bisphosphate. ATP + D-glycero-beta-D-manno-Heptose 7-phosphate <=> ADP + D-glycero-beta-D-manno-Heptose 1,7-bisphosphate (R05646, EC 2.7.1.167). Catalysed by D-beta-D-heptose 7-phosphate kinase / D-beta-D-heptose 1-phosphate adenosyltransferase: hldE (FCN78_11220).
(3) D-glycero-beta-D-manno-Heptose 1,7-bisphosphate => D-glycero-beta-D-manno-Heptose 1-phosphate. D-glycero-beta-D-manno-Heptose 1,7-bisphosphate + H2O <=> D-glycero-beta-D-manno-Heptose 1-phosphate + Orthophosphate (R05647, EC 3.1.3.82). Catalysed by D-glycero-D-manno-heptose 1,7-bisphosphate phosphatase: gmhB (FCN78_03380).
(4) D-glycero-beta-D-manno-Heptose 1-phosphate => ADP-D-glycero-beta-D-manno-heptose. ATP + D-glycero-beta-D-manno-Heptose 1-phosphate <=> Diphosphate + ADP-D-glycero-beta-D-manno-heptose (R05644, EC 2.7.7.70). Catalysed by D-beta-D-heptose 7-phosphate kinase / D-beta-D-heptose 1-phosphate adenosyltransferase: hldE.
(5) ADP-D-glycero-beta-D-manno-heptose <=> ADP-L-glycero-beta-D-manno-heptose (R05176, EC 5.1.3.20). Catalysed by ADP-L-glycero-D-manno-heptose 6-epimerase: rfaD (FCN78_00980).

Reaction sequence 2:
(1) D-Ribulose 5-phosphate <=> D-Arabinose 5-phosphate. D-Arabinose 5-phosphate <=> D-Ribulose 5-phosphate (R01530, EC 5.3.1.13). Catalysed by arabinose-5-phosphate isomerase: FCN78_01840.
(2) D-Arabinose 5-phosphate => 3-Deoxy-D-manno-octulosonate 8-phosphate. 3-Deoxy-D-manno-octulosonate 8-phosphate + Orthophosphate <=> Phosphoenolpyruvate + D-Arabinose 5-phosphate + H2O (R03254, EC 2.5.1.55). Catalysed by 2-dehydro-3-deoxyphosphooctonate aldolase (KDO 8-P synthase): kdsA (FCN78_03970).
(3) 3-Deoxy-D-manno-octulosonate 8-phosphate => 3-Deoxy-D-manno-octulosonate. 3-Deoxy-D-manno-octulosonate 8-phosphate + H2O <=> 3-Deoxy-D-manno-octulosonate + Orthophosphate (R03350, EC 3.1.3.45). Catalysed by 3-deoxy-D-manno-octulosonate 8-phosphate phosphatase (KDO 8-P phosphatase): kdsC (FCN78_01835).
(4) 3-Deoxy-D-manno-octulosonate => CMP-3-deoxy-D-manno-octulosonate. CTP + 3-Deoxy-D-manno-octulosonate <=> Diphosphate + CMP-3-deoxy-D-manno-octulosonate (R03351, EC 2.7.7.38). Catalysed by 3-deoxy-manno-octulosonate cytidylyltransferase (CMP-KDO synthetase): kdsB (FCN78_07245).

Reaction sequence 3:
(1) D-Glucose 1-phosphate => dTDP-glucose. dTTP + D-Glucose 1-phosphate <=> Diphosphate + dTDP-glucose (R02328, EC 2.7.7.24). Catalysed by glucose-1-phosphate thymidylyltransferase: rfbA (FCN78_08545), rfbA (FCN78_08645).
(2) dTDP-glucose => dTDP-4-oxo-6-deoxy-D-glucose. dTDP-glucose <=> dTDP-4-oxo-6-deoxy-D-glucose + H2O (R06513, EC 4.2.1.46). Catalysed by dTDP-glucose 4,6-dehydratase: rfbB (FCN78_08550), rfbB (FCN78_08650).
(3) dTDP-4-oxo-6-deoxy-D-glucose <=> dTDP-4-dehydro-beta-L-rhamnose (R06514, EC 5.1.3.13). Catalysed by dTDP-4-dehydrorhamnose 3,5-epimerase: rfbC (FCN78_08535), rfbC (FCN78_08635).
(4) dTDP-4-dehydro-beta-L-rhamnose => dTDP-L-rhamnose. dTDP-L-rhamnose + NADP+ <=> dTDP-4-dehydro-beta-L-rhamnose + NADPH + H+ (R02777, EC 1.1.1.133). Catalysed by dTDP-4-dehydrorhamnose reductase: rfbD (FCN78_08540), rfbD (FCN78_08640).

Reaction sequence 4:
(1) UDP-N-acetyl-alpha-D-glucosamine <=> UDP-N-acetyl-D-mannosamine (R00420, EC 5.1.3.14). Catalysed by UDP-N-acetylglucosamine 2-epimerase (non-hydrolysing): FCN78_08490.
(2) UDP-N-acetyl-D-mannosamine => UDP-N-acetyl-D-mannosaminouronate. UDP-N-acetyl-D-mannosamine + 2 NAD+ + H2O <=> UDP-N-acetyl-D-mannosaminouronate + 2 NADH + 2 H+ (R03317, EC 1.1.1.336). Catalysed by UDP-N-acetyl-D-mannosaminuronic acid dehydrogenase: wecC (FCN78_08485).

Reaction sequence 5 (genes listed for only part of it):
(1) Sedoheptulose 7-phosphate <=> D-glycero-alpha-D-manno-Heptose 7-phosphate (R09769, EC 5.3.1.28). Catalysed by D-sedoheptulose 7-phosphate isomerase: lpcA.
(2) D-glycero-alpha-D-manno-Heptose 7-phosphate => D-glycero-alpha-D-manno-Heptose 1,7-bisphosphate. Reaction R09770. No gene is listed for this step.
(3) D-glycero-alpha-D-manno-Heptose 1,7-bisphosphate => D-glycero-alpha-D-manno-Heptose 1-phosphate. D-glycero-alpha-D-manno-Heptose 1,7-bisphosphate + H2O <=> D-glycero-alpha-D-manno-Heptose 1-phosphate + Orthophosphate (R09771, EC 3.1.3.83). Catalysed by D-glycero-D-manno-heptose 1,7-bisphosphate phosphatase: gmhB.
(4) D-glycero-alpha-D-manno-Heptose 1-phosphate => GDP-D-glycero-alpha-D-manno-heptose. Reaction R09772. No gene is listed for this step.

Further reactions:
- UDP-N-acetyl-alpha-D-glucosamine => UDP-2-acetamido-2,6-dideoxy-beta-L-arabino-hexos-4-ulose. UDP-N-acetyl-alpha-D-glucosamine <=> UDP-2-acetamido-2,6-dideoxy-beta-L-arabino-hexos-4-ulose + H2O (R09697, EC 4.2.1.115). Catalysed by UDP-N-acetylglucosamine 4,6-dehydratase: pseB (FCN78_08985).
- UDP-glucose => UDP-glucuronate. UDP-glucose + H2O + 2 NAD+ <=> UDP-glucuronate + 2 NADH + 2 H+ (R00286, EC 1.1.1.22). Catalysed by UDPglucose 6-dehydrogenase: FCN78_08735.
- Pseudaminic acid => CMP-pseudaminic acid. Pseudaminic acid + CTP <=> CMP-pseudaminic acid + Diphosphate (R09843, EC 2.7.7.81). Catalysed by pseudaminic acid cytidylyltransferase: pseF (FCN78_08995).
- D-Glucose 1-phosphate <=> UDP-glucose. UTP + D-Glucose 1-phosphate <=> Diphosphate + UDP-glucose (R00289, EC 2.7.7.9). Catalysed by UTP--glucose-1-phosphate uridylyltransferase: galU (FCN78_01655).
- N-Acetyl-alpha-D-glucosamine 1-phosphate => UDP-N-acetyl-alpha-D-glucosamine. UTP + N-Acetyl-alpha-D-glucosamine 1-phosphate <=> Diphosphate + UDP-N-acetyl-alpha-D-glucosamine (R00416, EC 2.7.7.23). Catalysed by bifunctional UDP-N-acetylglucosamine pyrophosphorylase / glucosamine-1-phosphate N-acetyltransferase: glmU (FCN78_08470), glmU (FCN78_13005).

Name of this pathway: O-Antigen nucleotide sugar biosynthesis - Salinivibrio kushneri
KEGG pathway sks00541
Class: Metabolism > Glycan biosynthesis and metabolism

Modules complete in this genome:
- CMP-KDO biosynthesis, ribulose-5P => CMP-KDO (M00063)
- ADP-LDmanHep biosynthesis, sedoheptulose-7P => ADP-LDmanHep (M00064)
- dTDP-L-Rha biosynthesis, Glc-1P => dTDP-L-Rha (M00793)
- UDP-ManNAcA biosynthesis, UDP-GlcNAc => UDP-ManNAcA (M01014)
